Glycerolipid metabolism in Centropus unirufus

Class: Lipid metabolism. Proteins placed by automatic annotation (unreviewed entries).

Member: diacylglycerol kinase (ATP) (EC 2.7.1.107). Genes: Dgkh (CENUNI_R05591, A0A7K4ZYR8)
  a 1,2-diacyl-sn-glycerol + ATP = a 1,2-diacyl-sn-glycero-3-phosphate + ADP + H(+) [RHEA:10272]
  1,2-di-(9Z-octadecenoyl)-sn-glycerol + ATP = 1,2-di-(9Z-octadecenoyl)-sn-glycero-3-phosphate + ADP + H(+) [RHEA:40327]
Member: diacylglycerol kinase (ATP) (EC 2.7.1.107). Genes: Dgki (CENUNI_R05928, A0A7K4ZEG0)
  a 1,2-diacyl-sn-glycerol + ATP = a 1,2-diacyl-sn-glycero-3-phosphate + ADP + H(+) [RHEA:10272]
  1,2-di-(9Z-octadecenoyl)-sn-glycerol + ATP = 1,2-di-(9Z-octadecenoyl)-sn-glycero-3-phosphate + ADP + H(+) [RHEA:40327]
  1-octadecanoyl-2-(5Z,8Z,11Z,14Z-eicosatetraenoyl)-sn-glycerol + ATP = 1-octadecanoyl-2-(5Z,8Z,11Z,14Z-eicosatetraenoyl)-sn-glycero-3-phosphate + ADP + H(+) [RHEA:40323]
Member: diacylglycerol kinase (ATP) (EC 2.7.1.107). Genes: Dgke (CENUNI_R10241, A0A7K4ZGQ2)
  a 1,2-diacyl-sn-glycerol + ATP = a 1,2-diacyl-sn-glycero-3-phosphate + ADP + H(+) [RHEA:10272]
  1,2-di-(9Z-octadecenoyl)-sn-glycerol + ATP = 1,2-di-(9Z-octadecenoyl)-sn-glycero-3-phosphate + ADP + H(+) [RHEA:40327]
  1-octadecanoyl-2-(9Z,12Z)-octadecadienoyl-sn-glycerol + ATP = 1-octadecanoyl-2-(9Z,12Z-octadecadienoyl)-sn-glycero-3-phosphate + ADP + H(+) [RHEA:40339]
  1-hexadecanoyl-2-(5Z,8Z,11Z,14Z-eicosatetraenoyl)-sn-glycerol + ATP = 1-hexadecanoyl-2-(5Z,8Z,11Z,14Z-eicosatetraenoyl)-sn-glycero-3-phosphate + ADP + H(+) [RHEA:40335]
  1,2-di-(5Z,8Z,11Z,14Z)-eicosatetraenoyl-sn-glycerol + ATP = 1,2-di-(5Z,8Z,11Z,14Z)-eicosatetraenoyl-sn-glycero-3-phosphate + ADP + H(+) [RHEA:40351]
  1-eicosanoyl-2-(5Z,8Z,11Z,14Z)-eicosatetraenoyl-sn-glycerol + ATP = 1-eicosanoyl-2-(5Z,8Z,11Z,14Z)-eicosatetraenoyl-sn-glycero-3-phosphate + ADP + H(+) [RHEA:40331]
  1,2-di-(9Z,12Z-octadecadienoyl)-sn-glycerol + ATP = 1,2-di-(9Z,12Z-octadecadienoyl)-sn-glycero-3-phosphate + ADP + H(+) [RHEA:40355]
Member: diacylglycerol kinase (ATP) (EC 2.7.1.107). Genes: Dgkd (CENUNI_R02363, A0A7K4ZW42), Dgkb_1 (CENUNI_R02600, A0A7K5A6X0)
  1,2-di-(9Z-octadecenoyl)-sn-glycerol + ATP = 1,2-di-(9Z-octadecenoyl)-sn-glycero-3-phosphate + ADP + H(+) [RHEA:40327]
  a 1,2-diacyl-sn-glycerol + ATP = a 1,2-diacyl-sn-glycero-3-phosphate + ADP + H(+) [RHEA:10272]
Member: diacylglycerol kinase (ATP) (EC 2.7.1.107); acylglycerol kinase (EC 2.7.1.94); ceramide kinase (EC 2.7.1.138). Genes: Agk (CENUNI_R05929, A0A7K4ZDG7)
  1,2-di-(9Z-octadecenoyl)-sn-glycerol + ATP = 1,2-di-(9Z-octadecenoyl)-sn-glycero-3-phosphate + ADP + H(+) [RHEA:40327]
  a 1,2-diacyl-sn-glycerol + ATP = a 1,2-diacyl-sn-glycero-3-phosphate + ADP + H(+) [RHEA:10272]
  a 1-acyl-sn-glycerol + ATP = a 1-acyl-sn-glycero-3-phosphate + ADP + H(+) [RHEA:33747]
  1-(5Z,8Z,11Z,14Z-eicosatetraenoyl)-sn-glycerol + ATP = 1-(5Z,8Z,11Z,14Z-eicosatetraenoyl)-sn-glycero-3-phosphate + ADP + H(+) [RHEA:43328]
  a monoacylglycerol + ATP = a monoacyl-sn-glycero-3-phosphate + ADP + H(+) [RHEA:19293]
  a 2-acylglycerol + ATP = a 2-acyl-sn-glycerol 3-phosphate + ADP + H(+) [RHEA:39847]
  an N-acylsphing-4-enine + ATP = an N-acylsphing-4-enine 1-phosphate + ADP + H(+) [RHEA:17929]
  1-(9Z-octadecenoyl)-sn-glycerol + ATP = 1-(9Z-octadecenoyl)-sn-glycero-3-phosphate + ADP + H(+) [RHEA:41079]
  1-hexadecanoyl-sn-glycerol + ATP = 1-hexadecanoyl-sn-glycero-3-phosphate + ADP + H(+) [RHEA:43308]
  N-(hexanoyl)sphing-4-enine + ATP = N-hexanoylsphing-4-enine 1-phosphate + ADP + H(+) [RHEA:43312]
  2-(5Z,8Z,11Z,14Z-eicosatetraenoyl)-glycerol + ATP = 2-(5Z,8Z,11Z,14Z-eicosatetraenoyl)-sn-glycero-3-phosphate + ADP + H(+) [RHEA:43316]
Member: diacylglycerol kinase (ATP) (EC 2.7.1.107); alkylglycerol kinase (EC 2.7.1.93). Genes: Dgkq (CENUNI_R02561, A0A7K5A0B6)
  1,2-di-(9Z-octadecenoyl)-sn-glycerol + ATP = 1,2-di-(9Z-octadecenoyl)-sn-glycero-3-phosphate + ADP + H(+) [RHEA:40327]
  a 1,2-diacyl-sn-glycerol + ATP = a 1,2-diacyl-sn-glycero-3-phosphate + ADP + H(+) [RHEA:10272]
  1-octadecanoyl-2-(5Z,8Z,11Z,14Z-eicosatetraenoyl)-sn-glycerol + ATP = 1-octadecanoyl-2-(5Z,8Z,11Z,14Z-eicosatetraenoyl)-sn-glycero-3-phosphate + ADP + H(+) [RHEA:40323]
  1-O-hexadecyl-sn-glycerol + ATP = 1-O-hexadecyl-sn-glycero-3-phosphate + ADP + H(+) [RHEA:41672]
  a 1-O-alkyl-sn-glycerol + ATP = a 1-O-alkyl-sn-glycero-3-phosphate + ADP + H(+) [RHEA:16937]
  1-O-hexadecyl-2-acetyl-sn-glycerol + ATP = 1-O-hexadecyl-2-acetyl-sn-glycero-3-phosphate + ADP + H(+) [RHEA:41676]
  1-O-alkyl-2-acyl-sn-glycerol + ATP = 1-O-alkyl-2-acyl-sn-glycero-3-phosphate + ADP + H(+) [RHEA:44072]
Member: diacylglycerol kinase (ATP) (EC 2.7.1.107); alkylglycerol kinase (EC 2.7.1.93). Genes: Dgkz (CENUNI_R14149, A0A7K5A301)
  1,2-di-(9Z-octadecenoyl)-sn-glycerol + ATP = 1,2-di-(9Z-octadecenoyl)-sn-glycero-3-phosphate + ADP + H(+) [RHEA:40327]
  a 1,2-diacyl-sn-glycerol + ATP = a 1,2-diacyl-sn-glycero-3-phosphate + ADP + H(+) [RHEA:10272]
  1-octadecanoyl-2-(5Z,8Z,11Z,14Z-eicosatetraenoyl)-sn-glycerol + ATP = 1-octadecanoyl-2-(5Z,8Z,11Z,14Z-eicosatetraenoyl)-sn-glycero-3-phosphate + ADP + H(+) [RHEA:40323]
  1,2-didecanoyl-sn-glycerol + ATP = 1,2-didecanoyl-sn-glycero-3-phosphate + ADP + H(+) [RHEA:43428]
  a 1-O-alkyl-sn-glycerol + ATP = a 1-O-alkyl-sn-glycero-3-phosphate + ADP + H(+) [RHEA:16937]
  1-O-hexadecyl-2-acetyl-sn-glycerol + ATP = 1-O-hexadecyl-2-acetyl-sn-glycero-3-phosphate + ADP + H(+) [RHEA:41676]
  1-O-hexadecyl-sn-glycerol + ATP = 1-O-hexadecyl-sn-glycero-3-phosphate + ADP + H(+) [RHEA:41672]
  1-O-alkyl-2-acyl-sn-glycerol + ATP = 1-O-alkyl-2-acyl-sn-glycero-3-phosphate + ADP + H(+) [RHEA:44072]
  1-O-hexadecyl-2-(9Z-octadecenoyl)-sn-glycerol + ATP = 1-O-hexadecyl-2-(9Z-octadecenoyl)-sn-glycero-3-phosphate + ADP + H(+) [RHEA:40407]
  1-O-hexadecyl-2-(5Z,8Z,11Z,14Z-eicosatetraenoyl)-sn-glycerol + ATP = 1-O-hexadecyl-2-(5Z,8Z,11Z,14Z-eicosatetraenoyl)-sn-glycero-3-phosphate + ADP + H(+) [RHEA:40403]
  1-hexadecanoyl-2-(9Z-octadecenoyl)-sn-glycerol + ATP = 1-hexadecanoyl-2-(9Z-octadecenoyl)-sn-glycero-3-phosphate + ADP + H(+) [RHEA:43416]
  1-eicosanoyl-2-(5Z,8Z,11Z,14Z)-eicosatetraenoyl-sn-glycerol + ATP = 1-eicosanoyl-2-(5Z,8Z,11Z,14Z)-eicosatetraenoyl-sn-glycero-3-phosphate + ADP + H(+) [RHEA:40331]
  1,2-di-(5Z,8Z,11Z,14Z)-eicosatetraenoyl-sn-glycerol + ATP = 1,2-di-(5Z,8Z,11Z,14Z)-eicosatetraenoyl-sn-glycero-3-phosphate + ADP + H(+) [RHEA:40351]
  1-hexadecanoyl-2-(5Z,8Z,11Z,14Z-eicosatetraenoyl)-sn-glycerol + ATP = 1-hexadecanoyl-2-(5Z,8Z,11Z,14Z-eicosatetraenoyl)-sn-glycero-3-phosphate + ADP + H(+) [RHEA:40335]
  1-octadecanoyl-2-(9Z-octadecenoyl)-sn-glycerol + ATP = 1-octadecanoyl-2-(9Z-octadecenoyl)-sn-glycero-3-phosphate + ADP + H(+) [RHEA:43424]
  1-octadecanoyl-2-(4Z,7Z,10Z,13Z,16Z,19Z-docosahexaenoyl)-sn-glycerol + ATP = 1-octadecanoyl-2-(4Z,7Z,10Z,13Z,16Z,19Z-docosahexaenoyl)-sn-glycero-3-phosphate + ADP + H(+) [RHEA:40359]
  1,2-ditetradecanoyl-sn-glycerol + ATP = 1,2-ditetradecanoyl-sn-glycero-3-phosphate + ADP + H(+) [RHEA:43444]
  1-(9Z-octadecenoyl)-2-hexadecanoyl-sn-glycerol + ATP = 1-(9Z)-octadecenoyl-2-hexadecanoyl-sn-glycero-3-phosphate + ADP + H(+) [RHEA:43420]
